Organism: Zymoseptoria tritici IPO323. Proteins placed by automatic annotation (unreviewed entries).

Sub-pathway: isopentenyl diphosphate from (R)-mevalonate
Step 1 of 3: mevalonate kinase (EC 2.7.1.36). Genes: ERG12 (MYCGRDRAFT_73816, F9XF95)
  (R)-mevalonate + ATP = (R)-5-phosphomevalonate + ADP + H(+) [RHEA:17065]
Step 2 of 3: phosphomevalonate kinase (EC 2.7.4.2). Genes: ERG8 (MYCGRDRAFT_75847, F9XK31)
  (R)-5-phosphomevalonate + ATP = (R)-5-diphosphomevalonate + ADP [RHEA:16341]
Step 3 of 3: diphosphomevalonate decarboxylase (EC 4.1.1.33). Genes: MVD1 (MYCGRDRAFT_77157, F9XPC6)
  (R)-5-diphosphomevalonate + ATP = isopentenyl diphosphate + ADP + CO2 + phosphate [RHEA:23732]

Not placed at a step:
Other members. Genes: MYCGRDRAFT_49954 (F9XM16)

Pathway: isopentenyl diphosphate biosynthesis via mevalonate pathway (isoprenoid biosynthesis) in Zymoseptoria tritici IPO323.
